AGORA2 Leptotrichia buccalis C 1013 b: Heme synthesis
Organism: Leptotrichia buccalis C 1013 b
5 reactions and 5 genes.
Reactions are grouped by the subsystem they have in other AGORA2 strains.

1. Coproporphyrinogen Oxidase (O2 Required), EC 1.3.3.3
   Coproporphyrinogen III + 2 H+ + O2 → 2 CO2 + 2 H2O + Protoporphyrinogen IX  (cytoplasm)
   Genes: g.1972.peg.1627
   Rhea 18260; KEGG R03220; MetaNetX MNXR96880

2. glutamate-1-semialdehyde aminotransferase, EC 5.4.3.8
   L-Glutamate 1-semialdehyde ⇌ 5-Amino-4-oxopentanoate  (cytoplasm)
   Genes: g.1972.peg.1434
   MetaNetX MNXR2422

3. Porphobilinogen Synthase, EC 4.2.1.24
   2 5-Amino-4-oxopentanoate → 2 H2O + H+ + Porphobilinogen  (cytoplasm)
   Genes: g.1972.peg.1811
   Rhea 24067; KEGG R00036; MetaNetX MNXR103095

4. Hydroxymethylbilane Synthase, EC 2.5.1.61, 4.3.1.8
   H2O + 4 Porphobilinogen → Hydroxymethylbilane + 4 Ammonium  (cytoplasm)
   Genes: g.1972.peg.1228
   Rhea 13188; KEGG R00084; MetaNetX MNXR100658

5. Uroporphyrinogen-Iii Synthase, EC 4.2.1.75
   Hydroxymethylbilane → H2O + Uroporphyrinogen III  (cytoplasm)
   Genes: g.1972.peg.1876
   KEGG R03165; MetaNetX MNXR105139